Cell cycle organisation > mitosis and meiosis > meiotic recombination > meiotic crossover > class I interference-sensitive crossover pathway > SHOC1-PTD heterodimer > component PTD
Amborella trichopoda, MapMan bin assignment (PLAZA 5.0)

Identifier: 13.3.5.5.1.4.1
Parent bin: Cell cycle organisation > mitosis and meiosis > meiotic recombination > meiotic crossover > class I interference-sensitive crossover pathway > SHOC1-PTD heterodimer

Genes assigned to this bin (1):
- ATR0083G058
